# RNA processing > mRNA silencing > transacting siRNA pathway > DRB4-DRB7.1 dsRNA-binding regulator complex > component DRB7

Organism: Saccharum spontaneum
Source: MapMan bin assignment (PLAZA 5.0)

Genes assigned to this bin (2):
- Sspon.05G0024640-1B
- Sspon.05G0024640-2C

Identifier: 16.9.1.4.2
Parent bin: RNA processing > mRNA silencing > transacting siRNA pathway > DRB4-DRB7.1 dsRNA-binding regulator complex
